Organism: Setaria italica
Source: MapMan bin assignment (PLAZA 5.0)

Component SMC1/TTN8 (1):
Seita.6G255600

Component SMC3/TTN7 (1):
Seita.3G342200

Mitotic-specific Kleisin-type component SCC1 (3):
Seita.6G101100, Seita.5G414800, Seita.7G146400

Meiotic-specific Kleisin-type component SYN1 (1):
Seita.3G133200

Component SCC3 (1):
Seita.8G215300

MapMan bin: Cell cycle organisation > mitosis and meiosis > sister chromatid separation > cohesin regulator complex
Identifier: 13.3.4.1
Parent bin: Cell cycle organisation > mitosis and meiosis > sister chromatid separation
Child terms with annotated genes: Cell cycle organisation > mitosis and meiosis > sister chromatid separation > cohesin regulator complex > component SMC1/TTN8 (1); Cell cycle organisation > mitosis and meiosis > sister chromatid separation > cohesin regulator complex > component SMC3/TTN7 (1); Cell cycle organisation > mitosis and meiosis > sister chromatid separation > cohesin regulator complex > mitotic-specific Kleisin-type component SCC1 (3); Cell cycle organisation > mitosis and meiosis > sister chromatid separation > cohesin regulator complex > meiotic-specific Kleisin-type component SYN1 (1); Cell cycle organisation > mitosis and meiosis > sister chromatid separation > cohesin regulator complex > component SCC3 (1)
